A KEGG organism pathway
Organism: Peromyscus maniculatus bairdii (prairie deer mouse) (Eukaryotes > Animals > Mammals > Rodents)
The steps and any description are KEGG's general ones. This genome's genes are matched to them by orthology.
Only part of this genome's gene assignments is listed here.

[Genes]
- Atp4a (102924452): H+/K+-exchanging ATPase subunit alpha [K01542; EC 7.2.2.19]
- Atp4b (102912893): H+/K+-exchanging ATPase subunit beta [K01543; EC 7.2.2.19]
- Atp6v1a (102921414): V-type H+-transporting ATPase subunit A [K02145; EC 7.1.2.2]
- Atp6v0d2 (102914964): V-type H+-transporting ATPase subunit d [K02146]
- Atp6v0d1 (102916966): V-type H+-transporting ATPase subunit d [K02146]
- Atp6v1b2 (102909628): V-type H+-transporting ATPase subunit B [K02147]
- Atp6v1b1 (102916356): V-type H+-transporting ATPase subunit B [K02147]
- Atp6v1c1 (102913411): V-type H+-transporting ATPase subunit C [K02148]
- Atp6v1c2 (102927401): V-type H+-transporting ATPase subunit C [K02148]
- Atp6v1d (102916462): V-type H+-transporting ATPase subunit D [K02149]
- Atp6v1e1 (102913975): V-type H+-transporting ATPase subunit E [K02150]
- Atp6v1e2 (102924565): V-type H+-transporting ATPase subunit E [K02150]
- Atp6v1f (102924632): V-type H+-transporting ATPase subunit F [K02151]
- Atp6v1g3 (102907235): V-type H+-transporting ATPase subunit G [K02152]
- Atp6v1g2 (102917007): V-type H+-transporting ATPase subunit G [K02152]
- Atp6v1g1 (102925371): V-type H+-transporting ATPase subunit G [K02152]
- Atp6v0e1 (102910129): V-type H+-transporting ATPase subunit e [K02153]
- Atp6v0e2 (102913573): V-type H+-transporting ATPase subunit e [K02153]
- Atp6v0a4 (102906442): V-type H+-transporting ATPase subunit a [K02154]
- Atp6v0a1 (102917504): V-type H+-transporting ATPase subunit a [K02154]
- Atp6v0a2 (102924063): V-type H+-transporting ATPase subunit a [K02154]
- Tcirg1 (102927022): V-type H+-transporting ATPase subunit a [K02154]
- Atp6v0c (102907935): V-type H+-transporting ATPase 16kDa proteolipid subunit [K02155]
- Slc4a1 (102924373): (RefSeq) band 3 anion transport protein isoform X1 [K06573]
- Ca2 (102915327): carbonic anhydrase 2 [K18245; EC 4.2.1.1]

This pathway is Collecting duct acid secretion - Peromyscus maniculatus bairdii (prairie deer mouse).
KEGG pathway pmav04966
Class: Organismal Systems > Excretory system

One of the important roles of the collecting duct segment of the kidney nephron is acid secretion. As daily food intake loads acid into the body, urinary acid excretion is essential, and urine pH can drop as low as 4.5. The alpha-intercalated cell of collecting duct is the main responsible for hydrogen secretion into the urine. The carbon dioxide, which is generated in the cells and enters from the blood, is changed to carbonic acid. This carbonic acid is divided into hydrogen ion and bicarbonate ion. Intracellular CA II catalyses the formation of these ions. The hydrogen ion is secreted into the lumen by the luminal H(+)-ATPase. The bicarbonate ion is transported to the blood side by the anion exchanger type 1. Hydrogen ion in the lumen is trapped by urinary buffers. These include ammonium and phosphate.
